Pathway: O-Antigen repeat unit biosynthesis - Runella sp. SP2
KEGG pathway rup00542
Organism: Runella sp. SP2 (Prokaryotes > Bacteria > Bacteroidota > Runella)
Genes are placed on KEGG's reference pathway by orthology. The organism may not use every step.
Class: Metabolism > Glycan biosynthesis and metabolism

[Genes]
- DTQ70_27690: undecaprenyl/decaprenyl-phosphate alpha-N-acetylglucosaminyl 1-phosphate transferase [K02851; EC 2.7.8.33, 2.7.8.35]
